Pathway: Mycolic acid biosynthesis - Salinimicrobium tongyeongense
KEGG pathway sahn00074
Organism: Salinimicrobium tongyeongense (Prokaryotes > Bacteria > Bacteroidota > Salinimicrobium)
Genes are placed on KEGG's reference pathway by orthology. The organism may not use every step.
Only part of this genome's gene assignments is listed here.
Class: Metabolism > Lipid metabolism

Mycolic acids are alpha-alkyl, beta-hydroxy long-chain fatty acids, which are essential components of the cell walls of mycobacteria and related bacteria such as Nocardia and Rhodococcus. The structures of mycolic acids are composed of a meromycolic chain and an alpha-branch. Functional groups and carbon chain lengths vary depending on the genus, species and strain levels of bacteria. Corynebacteria also synthesize mycolic acids, called corynomycolic acids, which are shorter and less modified than mycobacterial mycolic acids. In mycobacteria, the biosynthetic pathway starts with de novo synthesis and elongation of fatty acids by FAS I and FAS II, respectively. FAS II products undergo further elongation, desaturation and modification to produce meromycolic acids, while carboxylation of very-long-chain acyl-CoA further elongated by FAS I yields carboxyacyl-CoA (alpha-branch). Mycolic beta-ketoester formed by condensation of the activated meromycolic chain and the carboxylated acyl chain, upon reduction, leads to the mature mycolate, TMM (trehalose monomycolate). Mycolyltransferase (Ag85) then catalyzes the transfer of a mycolate from TMM to the cell wall arabinogalactan and to other TMMs to form mAGP and TDM (trehalose dimycolate), respectively.

## Reactions
Malonyl-CoA + Acyl-carrier protein => Malonyl-[acyl-carrier protein]. Malonyl-CoA + Acyl-carrier protein <=> CoA + Malonyl-[acyl-carrier protein] (R01626, EC 2.3.1.39). Catalysed by [acyl-carrier-protein] S-malonyltransferase: fabD (JRG66_04815).

## Other genes on the map
JRG66_08095: acyl-ACP desaturase [K03921; EC 1.14.19.2, 1.14.19.11, 1.14.19.26]
